Organism: Nocardiopsis flavescens. Proteins placed by automatic annotation (unreviewed entries).

Member: glutamate--cysteine ligase (EC 6.3.2.2). Genes: egtA (SAMN05421803_102174, A0A1M6E6P8)
  L-cysteine + L-glutamate + ATP = gamma-L-glutamyl-L-cysteine + ADP + phosphate + H(+) [RHEA:13285]
Member: L-histidine N(alpha)-methyltransferase (EC 2.1.1.44). Genes: egtD (SAMN05421803_102177, A0A1M6E6T0)
  L-histidine + 3 S-adenosyl-L-methionine = hercynine + 3 S-adenosyl-L-homocysteine + 3 H(+) [RHEA:38471]
Member: gamma-glutamyl hercynylcysteine S-oxide synthase (EC 1.14.99.50). Genes: egtB (SAMN05421803_102175, A0A1M6E6S0)
  gamma-L-glutamyl-L-cysteine + hercynine + O2 = gamma-L-glutamyl-hercynylcysteine S-oxide + H2O [RHEA:42672]
Member: gamma-glutamyl hercynylcysteine S-oxide hydrolase (EC 3.5.1.118). Genes: egtC (SAMN05421803_102176, A0A1M6E744)
  gamma-L-glutamyl-hercynylcysteine S-oxide + H2O = S-(hercyn-2-yl)-L-cysteine S-oxide + L-glutamate [RHEA:42684]

Pathway: ergothioneine biosynthesis (amino-acid biosynthesis) in Nocardiopsis flavescens.
